FMN biosynthesis in Alligator sinensis

Class: Cofactor biosynthesis. Proteins placed by automatic annotation (unreviewed entries).

Other members. Genes: RFK (A0A3Q0H312)
